Organism: Populus trichocarpa
Source: MapMan bin assignment (PLAZA 5.0)

Genes assigned to this bin (6):
LOC7468099, LOC7475908, LOC7479540, LOC7485906, LOC7492108, Potri.006G225201

MapMan bin: Enzyme classification > EC_5 isomerases > EC_5.2 cis-trans-isomerase
Identifier: 50.5.2
Parent bin: Enzyme classification > EC_5 isomerases
